Organism: Marinibacterium profundimaris. Proteins placed by automatic annotation (unreviewed entries).

Other members. Genes: ATO3_17865 (A0A225NFT5)

Pathway: L-phenylalanine degradation (amino-acid degradation) in Marinibacterium profundimaris.
